Butanoate metabolism in Rhodospirillum rubrum ATCC 11170
Subsystem of EMBL GEMs Rhodospirillum rubrum ATCC 11170, a genome-scale metabolic model of Rhodospirillum rubrum ATCC 11170. It holds 3 reactions and 2 genes.
The model file names no subsystems; reactions are grouped by the subsystem or pathway that their identifiers have in BiGG, VMH, KEGG or MetaCyc, so a group may be only a fragment of its pathway.

1. Acetoin dehydrogenase, EC 1.1.1.303
   NAD+ + R Acetoin → H+ + NADH + Diacetyl  (cytosol)
   Genes: YP_426352.1

2. Acetoin dehydrogenase
   NADP+ + R Acetoin → H+ + NADPH + Diacetyl  (cytosol)
   Genes: YP_426352.1

3. HCO3 equilibration reaction, EC 4.2.1.1
   CO2 + H2O ⇌ H+ + Bicarbonate  (cytosol)
   Genes: YP_427143.1 (can also be spontaneous)